Valine, leucine, and isoleucine metabolism in Thalassobaculum salexigens DSM 19539
Subsystem of EMBL GEMs Thalassobaculum salexigens DSM 19539, a genome-scale metabolic model of Thalassobaculum salexigens DSM 19539. It holds 19 reactions and 25 genes.
The model file names no subsystems; reactions are grouped by the subsystem or pathway that their identifiers have in BiGG, VMH, KEGG or MetaCyc, so a group may be only a fragment of its pathway.

1. 3-hydroxyisobutyryl-CoA hydrolase, EC 3.1.2.4
   H2O + (S)-3-Hydroxyisobutyryl-CoA => CoA + H+ + 3-Hydroxy-2-methylpropanoate  (cytosol)
   Genes: WP_028793289.1

2. 3-hydroxyisobutyrate dehydrogenase, EC 1.1.1.35
   NAD+ + 3-Hydroxy-2-methylpropanoate => H+ + NADH + (S)-Methylmalonate semialdehyde  (cytosol)
   Genes: WP_028794063.1 or WP_028794569.1

3. Acetolactate synthase, EC 2.2.1.6
   H+ + 2 Pyruvate => (S)-2-Acetolactate + CO2  (cytosol)
   Genes: WP_028795429.1 and WP_084619000.1

4. Ketol-acid reductoisomerase (2,3-dihydroxy-3-methylbutanoate), EC 1.1.1.86
   (R)-2,3-Dihydroxy-3-methylbutanoate + NADP+ <=> (S)-2-Acetolactate + H+ + NADPH  (cytosol)
   Genes: WP_028795428.1

5. Acyl CoA dehydrogenase  isobutyryl CoA, EC 1.3.99.2
   O2 + 2 Isobutyryl-CoA => 2 H2O + 2 2-Methylprop-2-enoyl-CoA  (cytosol)
   Genes: WP_028795063.1

6. Dihydroxy-acid dehydratase (2,3-dihydroxy-3-methylbutanoate), EC 4.2.1.9
   (R)-2,3-Dihydroxy-3-methylbutanoate => 3-Methyl-2-oxobutanoate + H2O  (cytosol)
   Genes: WP_028793834.1 or WP_028794116.1 or WP_028795895.1

7. 2-isopropylmalate synthase, EC 2.3.3.13
   3-Methyl-2-oxobutanoate + Acetyl-CoA + H2O => 3-Carboxy-3-hydroxy-4-methylpentanoate + CoA + H+  (cytosol)
   Genes: WP_028796357.1 or WP_051244932.1

8. 2-isopropylmalate hydratase, EC 4.2.1.33
   2-Isopropylmaleate + H2O <=> 3-Carboxy-3-hydroxy-4-methylpentanoate  (cytosol)
   Genes: WP_028796281.1 or (WP_028795638.1 and WP_028796280.1) or (WP_028795639.1 and WP_028796281.1) or (WP_028796280.1 and WP_028796281.1)

9. Valine transaminase, EC 2.6.1.6
   2-Oxoglutarate + L-Valine <=> 3-Methyl-2-oxobutanoate + L-Glutamate  (cytosol)
   Genes: WP_028793673.1 or WP_028794069.1 or WP_028794127.1 or WP_028794341.1

10. Isoleucine transaminase, EC 2.6.1.42
   2-Oxoglutarate + L-Isoleucine <=> (S)-3-Methyl-2-oxopentanoate + L-Glutamate  (cytosol)
   Genes: WP_028793673.1 or WP_028794069.1 or WP_028794127.1 or WP_028794341.1

11. Leucine transaminase, EC 2.6.1.67
   2-Oxoglutarate + L-Leucine <=> 4-Methyl-2-oxopentanoate + L-Glutamate  (cytosol)
   Genes: WP_028794127.1 or WP_028794341.1

12. Leucine transaminase (irreversible), EC 2.6.1.67
   4-Methyl-2-oxopentanoate + L-Glutamate => 2-Oxoglutarate + L-Leucine  (cytosol)
   Genes: WP_028793673.1 or WP_028794069.1 or WP_028794127.1

13. 3-isopropylmalate dehydrogenase, EC 1.1.1.85
   3-Carboxy-2-hydroxy-4-methylpentanoate + NAD+ => 3-Carboxy-4-methyl-2-oxopentanoate + H+ + NADH  (cytosol)
   Genes: WP_028795169.1 or WP_028796279.1

14. 2-Oxo-4-methyl-3-carboxypentanoate decarboxylation, EC 1.1.1.85
   3-Carboxy-4-methyl-2-oxopentanoate + H+ => 4-Methyl-2-oxopentanoate + CO2  (cytosol)
   Genes: WP_028795169.1 (can also be spontaneous)

15. 3-isopropylmalate dehydratase, EC 4.2.1.33
   3-Carboxy-2-hydroxy-4-methylpentanoate <=> 2-Isopropylmaleate + H2O  (cytosol)
   Genes: WP_028796281.1 or (WP_028795638.1 and WP_028796280.1) or (WP_028795639.1 and WP_028796281.1) or (WP_028796280.1 and WP_028796281.1)

16. L-threonine deaminase, EC 4.3.1.19
   L-Threonine => 2-Oxobutanoate + Ammonium  (cytosol)
   Genes: WP_028792751.1 or WP_028796293.1 or WP_038014188.1

17. 2-aceto-2-hydroxybutanoate synthase, EC 2.2.1.6
   2-Oxobutanoate + H+ + Pyruvate => (S)-2-Aceto-2-hydroxybutanoate + CO2  (cytosol)
   Genes: WP_028795429.1 and WP_084619000.1

18. Ketol-acid reductoisomerase (2-Acetolactate), EC 1.1.1.86
   (S)-2-Aceto-2-hydroxybutanoate + H+ + NADPH <=> (R)-2,3-Dihydroxy-3-methylpentanoate + NADP+  (cytosol)
   Genes: WP_028795428.1

19. Dihydroxy-acid dehydratase (2,3-dihydroxy-3-methylpentanoate), EC 4.2.1.9
   (R)-2,3-Dihydroxy-3-methylpentanoate => (S)-3-Methyl-2-oxopentanoate + H2O  (cytosol)
   Genes: WP_028793834.1 or WP_028794116.1 or WP_028795895.1